Menaquinone biosynthesis in alpha proteobacterium HIMB5

Genome GCA_000299095.1 (Alphaproteobacteria); 4 of 12 orthologous groups present.

- MenH, 2-succinyl-6-hydroxy-2,4-cyclohexadiene-1-carboxylate synthase (COG0596; EC 4.2.99.20): HIMB5_00000080 (AFS46781.1, 257 aa), HIMB5_00009860 (AFS47738.1, 261 aa), HIMB5_00012790 (AFS48019.1, 247 aa)
  5-enolpyruvoyl-6-hydroxy-2-succinyl-cyclohex-3-ene-1-carboxylate = (1R,6R)-6-hydroxy-2-succinyl-cyclohexa-2,4-diene-1-carboxylate + pyruvate
- MenE/FadK, O-succinylbenzoic acid-CoA ligase (COG0318; EC 6.2.1.26): HIMB5_00000070 (AFS46780.1, 538 aa)
  2-succinylbenzoate + ATP + CoA = 2-succinylbenzoyl-CoA + AMP + diphosphate
- FadM, 1,4-dihydroxy-2-naphthoyl-CoA hydrolase (COG0824; EC 3.1.2.28): HIMB5_00003520 (AFS47121.1, 156 aa), HIMB5_00005270 (AFS47295.1, 140 aa)
  1,4-dihydroxy-2-naphthoyl-CoA + H2O = 1,4-dihydroxy-2-naphthoate + CoA + H(+)
- MtnN, Futalosine hydrolase (COG0775; EC 3.2.2.26): HIMB5_00004150 (AFS47183.1, 175 aa)
  futalosine + H2O = dehypoxanthine futalosine + hypoxanthine
Not found in this genome: MenF (COG1169), MenD (COG1165), MenC (COG1441), MenB (COG0447), MenA (COG1575), MqnA (COG1427), Add (COG1816), MqnD (COG2107)
